EMBL GEMs Tetrasphaera australiensis Ben110: Alternate Carbon Metabolism
Organism: Tetrasphaera australiensis Ben110
101 reactions and 76 genes.
The model file names no subsystems; reactions are grouped by the subsystem or pathway that their identifiers have in BiGG, VMH, KEGG or MetaCyc, so a group may be only a fragment of its pathway.

1. 2hh24dd hydratase
   H2O + 2-Hydroxyhepta-2-4-dienedioate -> 2,4-Dihydroxyhept-2-enedioate  (cytosol)
   Genes: WP_083433962.1

2. 2,4-dihydroxyhept-2-ene-1,7-dioic acid aldolase, EC 4.1.2.52
   2,4-Dihydroxyhept-2-enedioate -> Pyruvate + Succinic semialdehyde  (cytosol)

3. 3-hydroxycinnamate hydroxylase, EC 1.14.13.127
   3-hydroxycinnamic acid + H+ + NADH + O2 -> 2,3-dihydroxicinnamic acid + H2O + NAD+  (cytosol)
   Genes: WP_083433572.1

4. 2,3-dihydroxycinnamate 1,2-dioxygenase, EC 1.13.11.16
   2,3-dihydroxicinnamic acid + O2 -> H+ + 2-hydroxy-6-ketononatrienedioate  (cytosol)

5. 2-hydroxy-6-ketononotrienedioate hydrolase, EC 3.7.1.14
   H2O + 2-hydroxy-6-ketononatrienedioate -> Fumarate + H+ + 2-Oxopent-4-enoate  (cytosol)
   Genes: WP_048692964.1

6. 2-oxopent-4-enoate hydratase, EC 4.2.1.80
   H2O + 2-Oxopent-4-enoate -> 4-Hydroxy-2-oxopentanoate  (cytosol)
   Genes: WP_048694829.1 or WP_083433962.1

7. 4-hydroxy-2-oxopentanoate aldolase, EC 4.1.3.39
   4-Hydroxy-2-oxopentanoate -> Acetaldehyde + Pyruvate  (cytosol)
   Genes: WP_083433510.1

8. Aldehyde dehydrogenase (acetaldehyde, NAD), EC 1.2.1.5
   Acetaldehyde + H2O + NAD+ -> Acetate + 2 H+ + NADH  (cytosol)
   Genes: WP_048694823.1 or WP_048696066.1

9. 3-(3-hydroxy-phenyl)propionate hydroxylase, EC 1.14.13.127
   3-(3-hydroxy-phenyl)propionate + H+ + NADH + O2 -> 3-(2,3-Dihydroxyphenyl)propanoate + H2O + NAD+  (cytosol)
   Genes: WP_083433572.1

10. 2,3-dihydroxypheylpropionate 1,2-dioxygenase, EC 1.13.11.16
   3-(2,3-Dihydroxyphenyl)propanoate + O2 -> H+ + 2-Hydroxy-6-oxonona-2,4-diene-1,9-dioate  (cytosol)

11. 2-hydroxy-6-ketonona-2,4-dienedioic acid hydrolase, EC 3.7.1.14
   H2O + 2-Hydroxy-6-oxonona-2,4-diene-1,9-dioate -> H+ + 2-Oxopent-4-enoate + Succinate  (cytosol)
   Genes: WP_048692964.1

12. 3-oxoacid CoA-transferase (Succinyl-CoA: 3-methylbutanoate)
   Succinyl-CoA + 3-Methylbutanoic acid <-> Succinate + Isovaleryl-CoA  (cytosol)
   Genes: WP_048694944.1

13. 4-methyl-2-oxopentaoate dehydrogenase (ferredoxin)
   4-Methyl-2-oxopentanoate + CoA + Ferredoxin (oxidized form 4:2) <-> CO2 + H+ + Isovaleryl-CoA + Ferredoxin (reduced form 4:2)  (cytosol)

14. Butyraldehyde:ferredoxin oxidoreductase
   Butanal + H2O + Ferredoxin (oxidized form 4:2) <-> Butyrate (n-C4:0) + 3 H+ + Ferredoxin (reduced form 4:2)  (cytosol)

15. 3-methyl-2-oxopentanoate dehydrogenase (ferredoxin)
   (S)-3-Methyl-2-oxopentanoate + CoA + Ferredoxin (oxidized form 4:2) <-> CO2 + H+ + 2-Methylbutanoyl-CoA + Ferredoxin (reduced form 4:2)  (cytosol)

16. Propanoyl-CoA: succinate CoA-transferase, EC 2.8.3.1
   Propanoyl-CoA + Succinate -> Propionate (n-C3:0) + Succinyl-CoA  (cytosol)
   Genes: WP_048699655.1

17. Propionate kinase, EC 2.7.2.15
   ADP + Propanoyl phosphate <-> ATP + Propionate (n-C3:0)  (cytosol)
   Genes: WP_048697199.1

18. Methylmalonyl-CoA mutase
   Succinyl-CoA -> (S)-Methylmalonyl-CoA  (cytosol)
   Genes: WP_083433696.1

19. Methylmalonyl-CoA decarboxylase, EC 4.1.1.9
   H+ + (S)-Methylmalonyl-CoA -> CO2 + Propanoyl-CoA  (cytosol)

20. Phosphate acetyltransferase, EC 2.3.1.8
   Phosphate + Propanoyl-CoA -> CoA + Propanoyl phosphate  (cytosol)

21. Methylmalonyl-CoA epimerase, EC 5.1.99.1
   (R)-Methylmalonyl-CoA <-> (S)-Methylmalonyl-CoA  (cytosol)
   Genes: WP_048698127.1 or WP_083434006.1

22. Methylmalonyl-CoA mutase, EC 5.4.99.2
   Succinyl-CoA -> (R)-Methylmalonyl-CoA  (cytosol)
   Genes: WP_083433696.1 or (WP_048695016.1 and WP_048695019.1)

23. 5-dehydro-D-gluconate reductase, EC 1.1.1.69
   5-Dehydro-D-gluconate + H+ + NADPH <-> D-Gluconate + NADP+  (cytosol)
   Genes: WP_048699602.1

24. Gluconokinase, EC 2.7.1.12
   ATP + D-Gluconate -> 6-Phospho-D-gluconate + ADP + H+  (cytosol)
   Genes: WP_048699528.1

25. Alcohol dehydrogenase (glycerol), EC 1.1.1.72
   D-Glyceraldehyde + H+ + NADH <-> Glycerol + NAD+  (cytosol)
   Genes: WP_083433759.1

26. Glycerol kinase, EC 2.7.1.30
   ATP + Glycerol -> ADP + Glycerol 3-phosphate + H+  (cytosol)
   Genes: WP_048700612.1

27. Glycerol-3-phosphate dehydrogenase (NADP), EC 1.1.1.94
   Glycerol 3-phosphate + NADP+ <-> Dihydroxyacetone phosphate + H+ + NADPH  (cytosol)
   Genes: WP_083433862.1

28. Tagatose-bisphosphate aldolase, EC 4.1.2.40
   D-Tagatose 1,6-biphosphate <-> Dihydroxyacetone phosphate + Glyceraldehyde 3-phosphate  (cytosol)
   Genes: WP_048695740.1

29. Aldehyde dehydrogenase (phenylacetaldehyde, NAD), EC 1.2.1.5
   H2O + NAD+ + Phenylacetaldehyde <-> 2 H+ + NADH + Phenylacetic acid  (cytosol)
   Genes: WP_053083999.1 or WP_083434070.1

30. Aldehyde dehydrogenase (butanal, NAD)
   Butanal + H2O + NAD+ -> Butyrate (n-C4:0) + 2 H+ + NADH  (cytosol)
   Genes: WP_048696066.1

31. Allantoate amidohydrolase, EC 3.5.3.9
   Allantoate + 2 H+ + 2 H2O -> CO2 + 2 Ammonium + (-)-Ureidoglycolate  (cytosol)
   Genes: WP_048698063.1

32. N-acetyl-D-mannosamine kinase, EC 2.7.1.60
   N-Acetyl-D-mannosamine + ATP -> N-Acetyl-D-mannosamine 6-phosphate + ADP + H+  (cytosol)

33. N-acetylmannosamine 6-phosphate epimerase, EC 5.1.3.9
   N-Acetyl-D-mannosamine 6-phosphate <-> N-Acetyl-D-glucosamine 6-phosphate  (cytosol)

34. L-fucose isomerase, EC 5.3.1.3
   D Arabinose <-> D-Ribulose  (cytosol)

35. 6-phospho-beta-glucosidase
   H2O + 6pgg c -> D-Glucose 6-phosphate + D-Glucose  (cytosol)
   Genes: WP_053084196.1

36. Fructoselysine phosphate deglycase
   Fructoselysine Phosphate + H2O <-> D-Glucose 6-phosphate + L-Lysine  (cytosol)
   Genes: WP_048700717.1

37. Phosphoglucomutase, EC 5.4.2.5
   D-Glucose 1-phosphate <-> D-Glucose 6-phosphate  (cytosol)
   Genes: WP_048696394.1 or WP_048701170.1 or WP_053084050.1

38. Alpha,alpha-trehalose-phosphate synthase (UDP-forming), EC 2.4.1.15
   D-Glucose 6-phosphate + UDPglucose -> H+ + Alpha,alpha'-Trehalose 6-phosphate + UDP  (cytosol)

39. Trehalose-6-phosphate hydrolase, EC 3.2.1.93
   H2O + Alpha,alpha'-Trehalose 6-phosphate -> D-Glucose 6-phosphate + D-Glucose  (cytosol)
   Genes: WP_083433485.1 or WP_083433934.1

40. Cytidine hydrolase, EC 3.2.2.8
   Cytidine + H2O -> Cytosine + D-Ribose  (cytosol)
   Genes: WP_048701175.1

41. Ribokinase, EC 2.7.1.15
   ATP + D-Ribose -> ADP + H+ + Alpha-D-Ribose 5-phosphate  (cytosol)
   Genes: WP_048701176.1 or WP_083434073.1

42. Deoxyribokinase, EC 2.7.1.15
   ATP + Deoxyribose -> 2-Deoxy-D-ribose 5-phosphate + ADP + H+  (cytosol)
   Genes: WP_083434073.1

43. Deoxyribose-phosphate aldolase, EC 4.1.2.4
   2-Deoxy-D-ribose 5-phosphate -> Acetaldehyde + Glyceraldehyde 3-phosphate  (cytosol)
   Genes: WP_048696064.1

44. D(-)-tartrate dehydratase, EC 4.2.1.81
   D-tartrate -> H2O + Oxaloacetate  (cytosol)
   Genes: WP_048698829.1

45. Beta-fructofuranosidase, EC 3.2.1.26
   H2O + Sucrose 6-phosphate -> D-Fructose + D-Glucose 6-phosphate  (cytosol)
   Genes: WP_083433601.1

46. Hexokinase (D-fructose:ATP), EC 2.7.1.4
   ATP + D-Fructose -> ADP + D-Fructose 6-phosphate + H+  (cytosol)
   Genes: WP_048696386.1 or WP_048698828.1

47. Mannose-6-phosphate isomerase, EC 5.3.1.8
   D-Mannose 6-phosphate <-> D-Fructose 6-phosphate  (cytosol)
   Genes: WP_048694158.1 or WP_048696690.1

48. Formyl-CoA Transferase, EC 2.8.3.16
   Formyl-CoA + Oxalate <-> Formate + Oxalyl-CoA  (cytosol)
   Genes: WP_048693387.1

49. Fructose-1-phosphate kinase, EC 2.7.1.56
   ATP + D-Fructose 1-phosphate -> ADP + D-Fructose 1,6-bisphosphate + H+  (cytosol)
   Genes: WP_048698754.1 or WP_083433972.1

50. Fructoselysine 3-epimerase
   Psicoselysine <-> Fructoselysine  (cytosol)
   Genes: WP_048696158.1

51. Fructoselysine Kinase
   ATP + Fructoselysine -> ADP + Fructoselysine Phosphate + H+  (cytosol)
   Genes: WP_048694548.1

52. A-galactosidase (melibiose), EC 3.2.1.22
   H2O + Melibiose -> D-Galactose + D-Glucose  (cytosol)
   Genes: WP_048698809.1 or WP_053084056.1

53. Galactokinase, EC 2.7.1.6
   ATP + D-Galactose <-> ADP + Alpha-D-Galactose 1-phosphate + H+  (cytosol)
   Genes: WP_053083981.1

54. UDPglucose--hexose-1-phosphate uridylyltransferase, EC 2.7.7.12
   Alpha-D-Galactose 1-phosphate + UDPglucose <-> D-Glucose 1-phosphate + UDPgalactose  (cytosol)

55. UDPglucose 4-epimerase, EC 5.1.3.2
   UDPglucose <-> UDPgalactose  (cytosol)
   Genes: WP_048692977.1 or WP_048694089.1 or WP_048696174.1 or WP_048697158.1 or WP_053084074.1 or WP_083433465.1

56. Galactitol-1-phosphate dehydrogenase, EC 1.1.1.251, 1.1.1.
   Galactitol 1-phosphate + NAD+ <-> H+ + NADH + D-Tagatose 6-phosphate  (cytosol)

57. Phosphofructokinase, EC 2.7.1.56
   ATP + D-Tagatose 6-phosphate -> ADP + H+ + D-Tagatose 1,6-biphosphate  (cytosol)
   Genes: WP_048693280.1 or WP_048698754.1 or WP_083433972.1

58. Glucuronate isomerase (D-glucuronate), EC 5.3.1.12
   D-Glucuronate <-> D-Fructuronate  (cytosol)

59. Mannonate oxidoreductase, EC 1.1.1.57
   D-Mannonate + NAD+ <-> D-Fructuronate + H+ + NADH  (cytosol)
   Genes: WP_048695946.1

60. Hydroxypyruvate isomerase, EC 5.3.1.22
   Hydroxypyruvate <-> 2-Hydroxy-3-oxopropanoate  (cytosol)
   Genes: WP_048695186.1

61. Tartronate semialdehyde reductase, EC 1.1.1.60
   2-Hydroxy-3-oxopropanoate + H+ + NADH <-> (R)-Glycerate + NAD+  (cytosol)

62. Hydroxypyruvate reductase (NADH), EC 1.1.1.81
   H+ + Hydroxypyruvate + NADH -> (R)-Glycerate + NAD+  (cytosol)
   Genes: WP_048697609.1 or WP_048699825.1

63. Hydroxypyruvate reductase (NADPH), EC 1.1.1.81
   H+ + Hydroxypyruvate + NADPH -> (R)-Glycerate + NADP+  (cytosol)
   Genes: WP_048699825.1

64. Ketoinositol reductase
   Myo-Inositol + NADP+ <-> H+ + NADPH + 2-Inosose  (cytosol)
   Genes: WP_083433967.1

65. Lactaldehyde dehydrogenase, EC 1.2.1.22
   H2O + L-Lactaldehyde + NAD+ -> 2 H+ + L-Lactate + NADH  (cytosol)
   Genes: WP_048696066.1 or WP_083433759.1

66. Lacaldehyde reductase (S-propane-1,2-diol forming), EC 1.1.1.77
   H+ + L-Lactaldehyde + NADH <-> (S)-Propane-1,2-diol + NAD+  (cytosol)

67. 2-methylcitrate dehydratase, EC 4.2.1.79
   2-Methylcitrate -> Cis-2-Methylaconitate + H2O  (cytosol)

68. 2-methylisocitrate dehydratase, EC 4.2.1.99
   Cis-2-Methylaconitate + H2O <-> Methylisocitrate  (cytosol)
   Genes: WP_048697895.1

69. D-mannonate hydrolyase, EC 4.2.1.8
   D-Mannonate -> 2-Dehydro-3-deoxy-D-gluconate + H2O  (cytosol)

70. Phosphoglycolate phosphatase, EC 3.1.3.18
   2-Phosphoglycolate + H2O -> Glycolate + Phosphate  (cytosol)
   Genes: WP_048693435.1

71. Glycolate oxidase
   Glycolate + Ubiquinone-8 -> Glyoxylate + Ubiquinol-8  (cytosol)
   Genes: WP_083433742.1

72. Glycolate oxidase
   Glycolate + Menaquinone 8 -> Glyoxylate + Menaquinol 8  (cytosol)
   Genes: WP_083433742.1

73. Glycolate oxidase
   2-Demethylmenaquinone 8 + Glycolate -> 2-Demethylmenaquinol 8 + Glyoxylate  (cytosol)
   Genes: WP_083433742.1

74. Phosphomannomutase, EC 5.4.2.8
   D-Mannose 1-phosphate <-> D-Mannose 6-phosphate  (cytosol)
   Genes: WP_048696055.1 or WP_048699233.1 or WP_053084123.1

75. Mannose 6-phosphate phosphatase
   H2O + D-Mannose 6-phosphate -> D-Mannose + Phosphate  (cytosol)
   Genes: WP_048699694.1

76. Sucrose hydrolyzing enzyme, EC 3.2.1.48
   H2O + Sucrose -> D-Fructose + D-Glucose  (cytosol)
   Genes: WP_048698017.1 or WP_083433601.1

77. Uridine hydrolase, EC 3.2.2.3
   H2O + Uridine -> D-Ribose + Uracil  (cytosol)
   Genes: WP_048701175.1

78. Xylose isomerase, EC 5.3.1.5
   D-Xylose <-> D-Xylulose  (cytosol)

79. Xylulokinase, EC 2.7.1.17
   ATP + D-Xylulose -> ADP + H+ + D-Xylulose 5-phosphate  (cytosol)
   Genes: WP_048693411.1 or WP_048695744.1 or WP_048700933.1

80. Amylomaltase (maltotriose), EC 2.4.1.25
   Maltose + Maltotriose -> D-Glucose + Maltotetraose  (cytosol)
   Genes: WP_048696716.1

81. Amylomaltase (maltotetraose), EC 2.4.1.25
   Maltose + Maltotetraose -> D-Glucose + Maltopentaose  (cytosol)
   Genes: WP_048696716.1

82. Amylomaltase (maltopentaose), EC 2.4.1.25
   Maltose + Maltopentaose -> D-Glucose + Maltohexaose  (cytosol)
   Genes: WP_048696716.1

83. Amylomaltase (maltohexaose), EC 2.4.1.25
   Maltose + Maltohexaose -> D-Glucose + Maltoheptaose  (cytosol)
   Genes: WP_048696716.1

84. Maltodextrin glucosidase (maltoheptaose), EC 3.2.1.20
   H2O + Maltoheptaose -> D-Glucose + Maltohexaose  (cytosol)
   Genes: WP_048698017.1 or WP_053084056.1

85. Maltodextrin glucosidase (maltohexaose), EC 3.2.1.20
   H2O + Maltohexaose -> D-Glucose + Maltopentaose  (cytosol)
   Genes: WP_048698017.1 or WP_053084056.1

86. Maltodextrin glucosidase (maltopentaose), EC 3.2.1.74
   H2O + Maltopentaose -> D-Glucose + Maltotetraose  (cytosol)
   Genes: WP_048698017.1 or WP_053084056.1

87. Maltodextrin glucosidase (maltotetraose)
   H2O + Maltotetraose -> D-Glucose + Maltotriose  (cytosol)
   Genes: WP_048698017.1 or WP_048701454.1 or WP_053084056.1

88. Maltodextrin glucosidase (maltotriose), EC 3.2.1.20
   H2O + Maltotriose -> D-Glucose + Maltose  (cytosol)
   Genes: WP_048698017.1 or WP_048701454.1 or WP_053084056.1

89. Maltose trehalose isomerase, EC 5.4.99.16
   Trehalose <-> Maltose  (cytosol)
   Genes: WP_048698017.1

90. Maltooligosyltrehalose synthase (maltotetraose)
   Maltotetraose -> Maltosyltrehalose  (cytosol)

91. Maltooligosyltrehalose trehalohydrolase (maltosyltrehalose)
   H2O + Maltosyltrehalose -> Maltose + Trehalose  (cytosol)
   Genes: WP_083433657.1

92. Maltooligosyltrehalose synthase (maltopentaose)
   Maltopentaose -> Maltotriosyltrehalose  (cytosol)

93. Maltooligosyltrehalose trehalohydrolase (maltotriosyltrehalose)
   H2O + Maltotriosyltrehalose -> Maltotriose + Trehalose  (cytosol)
   Genes: WP_083433657.1

94. Maltooligosyltrehalose synthase (maltohexaose)
   Maltohexaose -> Maltotetraosyltrehalose  (cytosol)

95. Maltooligosyltrehalose trehalohydrolase (maltotetraosyltrehalose)
   H2O + Maltotetraosyltrehalose -> Maltotetraose + Trehalose  (cytosol)
   Genes: WP_083433657.1

96. Maltooligosyltrehalose synthase (maltoheptaose)
   Maltoheptaose -> Maltopentaosyltrehalose  (cytosol)

97. Maltooligosyltrehalose trehalohydrolase (maltopentaosyltrehalose)
   H2O + Maltopentaosyltrehalose -> Maltopentaose + Trehalose  (cytosol)
   Genes: WP_083433657.1

98. Gamma-glutamyl-gamma aminobutyric acid dehydrogenase, EC 1.2.1.-
   Gamma-glutamyl-gamma-butyraldehyde + H2O + NADP+ <-> Gamma-glutamyl-gamma aminobutyric acid + 2 H+ + NADPH  (cytosol)
   Genes: WP_048694823.1

99. Gamma-glutamyl-gamma-aminobutyric acid hydrolase, EC 3.5.1.94
   Gamma-glutamyl-gamma aminobutyric acid + H2O -> 4-Aminobutanoate + L-Glutamate  (cytosol)

100. Gamma glutamyl putrescine synthase, EC 6.3.1.11
   ATP + L-Glutamate + Putrescine -> ADP + Gamma-glutamyl-putrescine + H+ + Phosphate  (cytosol)

101. Gamma glutamyl putrescine oxidase
   Gamma-glutamyl-putrescine + H2O + O2 -> Gamma-glutamyl-gamma-butyraldehyde + Hydrogen peroxide + Ammonium  (cytosol)
   Genes: WP_048695085.1